Amino acids and related molecules in Paracoccus seriniphilus DSM 14827
Subsystem of EMBL GEMs Paracoccus seriniphilus DSM 14827, a genome-scale metabolic model of Paracoccus seriniphilus DSM 14827. It holds 10 reactions and 9 genes.
The model file names no subsystems; reactions are grouped by the subsystem or pathway that their identifiers have in BiGG, VMH, KEGG or MetaCyc, so a group may be only a fragment of its pathway.

reaction | equation | compartment | EC | gene rule | PMID
Arginase | L-Arginine + H2O → Urea + L Ornithine | cytosol | 3.5.3.1 | WP_089343649.1 | -
Ornithine carbamoyltransferase | Carbamoyl phosphate + L Ornithine ⇌ L-Citrulline + H+ + Phosphate | cytosol | 2.1.3.3 | WP_089343644.1 | -
D alanyl aminopeptidase | D-Alanyl-D-alanine + H2O → 2 D-Alanine | extracellular space | 3.4.13.22 | WP_089344116.1 | -
Dihydroxy acid dehydratase  2 3 dihydroxy 3 methylpentanoate | (R)-2,3-Dihydroxy-3-methylpentanoate → H2O + R 2 Oxo 3 methylpentanoate | cytosol | - | WP_089343997.1 | -
Isoleucine dehydrogenase | H2O + L-Isoleucine + NAD+ ⇌ H+ + NADH + Ammonium + R 2 Oxo 3 methylpentanoate | cytosol | 1.4.1.20, 1.4.1.9 | WP_089344709.1 | -
Imidazoleglycerol phosphate dehydratase | D-erythro-1-(Imidazol-4-yl)glycerol 3-phosphate + H+ → H2O + 3-(Imidazol-4-yl)-2-oxopropyl phosphate | cytosol | 4.2.1.19 | WP_089344729.1 | -
Histidinol phosphate transaminase | L-Glutamate + 3-(Imidazol-4-yl)-2-oxopropyl phosphate → 2-Oxoglutarate + H+ + L-Histidinol phosphate | cytosol | 2.6.1.9 | WP_089344287.1 | -
Imidazolonepropionase | H2O + 4-Imidazolone-5-propanoate → N-Formimidoyl-L-glutamate | cytosol | 3.5.2, 3.5.2.7 | WP_089344113.1 | -
L methionine R oxide reductase  trdrd | Reduced thioredoxin + L methionine R oxide → H2O + L-Methionine + Oxidized thioredoxin | cytosol | - | WP_089343852.1 | -
L methionine R oxide  H2O2 | Hydrogen peroxide + L-Methionine → H2O + L methionine R oxide | cytosol | - | WP_089343852.1 | -